Type V secretion system in Filimonas lacunae NBRC 104114

Genome GCF_002355595.1 (Bacteroidota); 1 of 4 orthologous groups present.

- TamB, Autotransporter translocation and assembly protein TamB (COG2911): FLA_RS22250 (WP_144263935.1, 1563 aa), FLA_RS30820 (WP_084206266.1, 1691 aa)
Not found in this genome: FhaC (COG2831), Hia (COG5295), EstA (COG5571)
